Galactose metabolism - Halomonas elongata
KEGG pathway hel00052
Organism: Halomonas elongata (Prokaryotes > Bacteria > other Gammaproteobacteria > Halomonas)
Derived from the reference map by orthology, which does not show that the pathway is active here.
Class: Metabolism > Carbohydrate metabolism

## Galactonate degradation, De Ley-Doudoroff pathway, galactonate => glycerate-3P (module M00552, complete in this genome)
(1) D-Galactonate => 2-Dehydro-3-deoxy-D-galactonate. D-Galactonate <=> 2-Dehydro-3-deoxy-D-galactonate + H2O (R03033, EC 4.2.1.6). Catalysed by galactonate dehydratase: dgoD (HELO_1779).
(2) 2-Dehydro-3-deoxy-D-galactonate => 2-Dehydro-3-deoxy-6-phospho-D-galactonate. ATP + 2-Dehydro-3-deoxy-D-galactonate <=> ADP + 2-Dehydro-3-deoxy-6-phospho-D-galactonate (R03387, EC 2.7.1.58). Catalysed by 2-dehydro-3-deoxygalactonokinase: dgoK (HELO_1781).
(3) 2-Dehydro-3-deoxy-6-phospho-D-galactonate => D-Glyceraldehyde 3-phosphate. 2-Dehydro-3-deoxy-6-phospho-D-galactonate <=> Pyruvate + D-Glyceraldehyde 3-phosphate (R01064, EC 4.1.2.21). Catalysed by 2-dehydro-3-deoxyphosphogalactonate aldolase: dgoA (HELO_1780).
(4) D-Glyceraldehyde 3-phosphate => 3-Phospho-D-glyceroyl phosphate. D-Glyceraldehyde 3-phosphate + Orthophosphate + NAD+ <=> 3-Phospho-D-glyceroyl phosphate + NADH + H+ (R01061, EC 1.2.1.12). Catalysed by glyceraldehyde 3-phosphate dehydrogenase (phosphorylating): HELO_2214, gapA1 (HELO_4242).
(5) 3-Phospho-D-glyceroyl phosphate => 3-Phospho-D-glycerate. ATP + 3-Phospho-D-glycerate <=> ADP + 3-Phospho-D-glyceroyl phosphate (R01512, EC 2.7.2.3). Catalysed by phosphoglycerate kinase: pgk (HELO_1181).

## UDP-Galf biosynthesis, UDP-Glc => UDP-Galf (module M01004, complete in this genome)
(1) UDP-glucose <=> UDP-alpha-D-galactose (R00291, EC 5.1.3.2). Catalysed by UDP-glucose 4-epimerase: galE2 (HELO_2398), galE1 (HELO_3593).
(2) UDP-alpha-D-galactose <=> UDP-alpha-D-galactofuranose (R00505, EC 5.4.99.9). Catalysed by UDP-galactopyranose mutase: rfbD (HELO_3596).

## Further reactions
- D-Galactose <=> alpha-D-Galactose (R10619, EC 5.1.3.3). Catalysed by aldose 1-epimerase: galM (HELO_2794).
- D-Tagatose 6-phosphate <=> D-Tagatose 1,6-bisphosphate. D-Tagatose 6-phosphate + ATP <=> D-Tagatose 1,6-bisphosphate + ADP (R03236, EC 2.7.1.11). Catalysed by ATP-dependent phosphofructokinase / diphosphate-dependent phosphofructokinase: pfkA (HELO_2186).
- D-Galactose => D-Galactono-1,4-lactone. D-Galactose + NAD+ <=> D-Galactono-1,4-lactone + NADH + H+ (R01094, EC 1.1.1.48). Catalysed by D-galactose 1-dehydrogenase: araA (HELO_2796).
- D-Galactose => D-Galactono-1,4-lactone. D-Galactose + NADP+ <=> D-Galactono-1,4-lactone + NADPH + H+ (R01097, EC 1.1.1.48). Catalysed by D-galactose 1-dehydrogenase: araA.
- alpha-D-Glucose <=> alpha-D-Glucose 6-phosphate. ATP + alpha-D-Glucose <=> ADP + alpha-D-Glucose 6-phosphate (R01786, EC 2.7.1.2). Catalysed by glucokinase: glk (HELO_3629).
- Sucrose => D-Glucose + D-Fructose. Sucrose + H2O <=> D-Fructose + D-Glucose (R00801, EC 3.2.1.20). Catalysed by alpha-glucosidase: HELO_1097, aglA (HELO_3677), HELO_3687.
- D-Glucose 1-phosphate <=> UDP-glucose. UTP + D-Glucose 1-phosphate <=> Diphosphate + UDP-glucose (R00289, EC 2.7.7.9). Catalysed by UTP--glucose-1-phosphate uridylyltransferase: galU (HELO_2572).
- D-Glucose 1-phosphate <=> alpha-D-Glucose 6-phosphate (R00959, EC 5.4.2.2). Catalysed by phosphomannomutase / phosphoglucomutase: algC (HELO_3829).

## Modules complete in this genome
- Galactonate degradation, De Ley-Doudoroff pathway, galactonate => glycerate-3P (M00552)
- UDP-Galf biosynthesis, UDP-Glc => UDP-Galf (M01004)
